# Starch and sucrose metabolism - Tessaracoccus sp. T2.5-30
KEGG pathway tez00500
Organism: Tessaracoccus sp. T2.5-30 (Prokaryotes > Bacteria > Actinomycetota > Tessaracoccus)
Derived from the reference map by orthology, which does not show that the pathway is active here.
Class: Metabolism > Carbohydrate metabolism

## Glycogen biosynthesis, glucose-1P => glycogen/starch (module M00854, complete in this genome)
1. D-Glucose 1-phosphate => UDP-glucose. UTP + D-Glucose 1-phosphate <=> Diphosphate + UDP-glucose (R00289, EC 2.7.7.9). Catalysed by UTP--glucose-1-phosphate uridylyltransferase: BKM78_05035.
2. UDP-glucose => Amylose. UDP-glucose + Amylose <=> UDP + Amylose (R00292, EC 2.4.1.11). Catalysed by glycogen synthase: BKM78_06440.
3. From the substrate of step 1: D-Glucose 1-phosphate => ADP-glucose. ATP + D-Glucose 1-phosphate <=> Diphosphate + ADP-glucose (R00948, EC 2.7.7.27). Catalysed by glucose-1-phosphate adenylyltransferase: BKM78_04365, BKM78_10305.
4. ADP-glucose => Amylose. Reaction R02421. No gene is listed for this step.
5. Amylose <=> Starch (R02110, EC 2.4.1.18). Catalysed by 1,4-alpha-glucan branching enzyme: BKM78_01250, BKM78_08380.

## Glycogen degradation, glycogen => glucose-6P (module M00855, complete in this genome)
1. Starch => D-Glucose 1-phosphate. Starch + Orthophosphate <=> Amylose + D-Glucose 1-phosphate (R02111, EC 2.4.1.1). Catalysed by glycogen phosphorylase: BKM78_06055, BKM78_11565; 4-alpha-glucanotransferase: BKM78_03775; glycogen debranching enzyme: BKM78_01235.
2. D-Glucose 1-phosphate <=> D-Glucose 6-phosphate (R08639, EC 5.4.2.2). Catalysed by phosphoglucomutase: BKM78_01280.

## Trehalose biosynthesis, D-glucose-1P => trehalose (module M00565, partly present)
1. D-Glucose 1-phosphate => ADP-glucose. Reaction R00948 (BKM78_04365, BKM78_10305), as in step 3 of module M00854.
2. ADP-glucose => Amylose. Reaction R02421. No gene is listed for this step.
3. Amylose => Starch. Reaction R02110 (BKM78_01250, BKM78_08380), as in step 5 of module M00854.
4. Starch => Maltodextrin. Starch + n H2O <=> (n+1) Maltodextrin (R11261, EC 3.2.1.68). Catalysed by isoamylase: BKM78_08850.
5. Maltodextrin <=> 1-alpha-D-[(1->4)-alpha-D-Glucosyl](n-1)-alpha-D-glucopyranoside (R01824, EC 5.4.99.15). Catalysed by (1->4)-alpha-D-glucan 1-alpha-D-glucosylmutase: BKM78_01265.
6. 1-alpha-D-[(1->4)-alpha-D-Glucosyl](n-1)-alpha-D-glucopyranoside => alpha,alpha-Trehalose. 1-alpha-D-[(1->4)-alpha-D-Glucosyl](n-1)-alpha-D-glucopyranoside + H2O <=> alpha,alpha-Trehalose + Maltodextrin (R11256, EC 3.2.1.141). Catalysed by maltooligosyltrehalose trehalohydrolase: BKM78_01270.

## Further reactions
- D-Glucose => D-Glucose 6-phosphate. ATP + D-Glucose <=> ADP + D-Glucose 6-phosphate (R00299, EC 2.7.1.2). Catalysed by glucokinase: BKM78_09975, BKM78_13840.
- D-Glucose 6-phosphate <=> D-Fructose 6-phosphate (R00771, EC 5.3.1.9). Catalysed by glucose-6-phosphate isomerase: BKM78_10220.
- UDP-glucose + D-Glucose 6-phosphate => alpha,alpha'-Trehalose 6-phosphate. UDP-glucose + alpha-D-Glucose 6-phosphate <=> UDP + alpha,alpha'-Trehalose 6-phosphate (R02737, EC 2.4.1.15). Catalysed by trehalose 6-phosphate synthase: BKM78_14685.
- alpha,alpha'-Trehalose 6-phosphate => alpha,alpha-Trehalose. alpha,alpha'-Trehalose 6-phosphate + H2O <=> alpha,alpha-Trehalose + Orthophosphate (R02778, EC 3.1.3.12). Catalysed by trehalose 6-phosphate phosphatase: BKM78_14690.
- alpha,alpha-Trehalose => alpha,alpha'-Trehalose 6-phosphate. alpha,alpha-Trehalose + Protein N(pi)-phospho-L-histidine <=> alpha,alpha'-Trehalose 6-phosphate + Protein histidine (R02780, EC 2.7.1.201). Catalysed by sugar PTS system EIIA component: BKM78_00560.
- D-Glucose 1-phosphate + ADP-glucose => alpha-Maltose 1-phosphate. ADP-glucose + D-Glucose 1-phosphate <=> ADP + alpha-Maltose 1-phosphate (R11530, EC 2.4.1.342). Catalysed by alpha-maltose-1-phosphate synthase: BKM78_04370.
- alpha-Maltose 1-phosphate => Amylose. alpha-Maltose 1-phosphate + Amylose(n) <=> Orthophosphate + Amylose(n+2) (R09994, EC 2.4.99.16). Catalysed by starch synthase (maltosyl-transferring): BKM78_01240.
- Cellobiose => D-Glucose. Cellobiose + H2O <=> 2 D-Glucose (R00306, EC 3.2.1.21). Catalysed by beta-glucosidase: BKM78_03350, BKM78_05370, BKM78_05400, BKM78_05410, BKM78_05810, BKM78_07570, BKM78_08915; beta-glucosidase: BKM78_09240.
- 6-Phospho-beta-D-glucosyl-(1,4)-D-glucose => D-Glucose 6-phosphate + D-Glucose. 6-Phospho-beta-D-glucosyl-(1,4)-D-glucose + H2O <=> D-Glucose + D-Glucose 6-phosphate (R00839, EC 3.2.1.86). Catalysed by 6-phospho-beta-glucosidase: BKM78_12285.
- Cellulose => Cellodextrin. Cellulose + H2O <=> Cellulose + Cellodextrin (R11307, EC 3.2.1.4). Catalysed by endoglucanase: BKM78_08455.
- Cellodextrin => Cellobiose + D-Glucose. Cellodextrin + (n-2) H2O <=> (n-2) D-Glucose + Cellobiose (R02887, EC 3.2.1.21). Catalysed by beta-glucosidase: BKM78_03350, BKM78_05370, BKM78_05400, BKM78_05410, BKM78_05810, BKM78_07570, BKM78_08915; beta-glucosidase: BKM78_09240.
- Cellodextrin <=> Cellobiose (R11308, EC 3.2.1.4). Catalysed by endoglucanase: BKM78_08455.
- Starch <=> Dextrin + Maltose (R02112, EC 3.2.1.1, 3.2.1.133). Catalysed by alpha-amylase: BKM78_09375; cyclomaltodextrinase / maltogenic alpha-amylase / neopullulanase: BKM78_01100.
- Maltose => D-Glucose. Maltose + H2O <=> 2 D-Glucose (R00028, EC 3.2.1.20). Catalysed by alpha-glucosidase: BKM78_08170, BKM78_11445.
- Maltose => Maltose 6'-phosphate. Protein N(pi)-phospho-L-histidine + Maltose <=> Protein histidine + Maltose 6'-phosphate (R04111, EC 2.7.1.208). Catalysed by sugar PTS system EIIA component: BKM78_00560.
- Maltose => D-Glucose + Amylose. Amylose + n D-Glucose <=> n Maltose (R05196, EC 2.4.1.25). Catalysed by 4-alpha-glucanotransferase: BKM78_03775.
- Maltose => alpha-Maltose 1-phosphate. ATP + Maltose <=> ADP + alpha-Maltose 1-phosphate (R09945, EC 2.7.1.175). Catalysed by maltokinase: BKM78_01245.
- Dextrin => D-Glucose. Dextrin + H2O <=> D-Glucose + Dextrin (R01791, EC 3.2.1.10). Catalysed by oligo-1,6-glucosidase: BKM78_03060, BKM78_13365.
- Cyclomaltodextrin => Maltodextrin. Cyclomaltodextrin + H2O <=> Maltodextrin (R03122, EC 3.2.1.54). Catalysed by cyclomaltodextrinase / maltogenic alpha-amylase / neopullulanase: BKM78_01100.
- Maltodextrin => Maltose. Maltodextrin + H2O <=> Maltose (R11262, EC 3.2.1.1, 3.2.1.133). Catalysed by alpha-amylase: BKM78_09375; cyclomaltodextrinase / maltogenic alpha-amylase / neopullulanase: BKM78_01100.
- Sucrose => D-Glucose + D-Fructose. Sucrose + H2O <=> D-Fructose + D-Glucose (R00801, EC 3.2.1.10, 3.2.1.20, 3.2.1.26). Catalysed by oligo-1,6-glucosidase: BKM78_03060, BKM78_13365; alpha-glucosidase: BKM78_08170, BKM78_11445; beta-fructofuranosidase: BKM78_03480, BKM78_14510, BKM78_14515.
- D-Fructose => D-Fructose 6-phosphate. ATP + D-Fructose <=> ADP + D-Fructose 6-phosphate (R00760, EC 2.7.1.4). Catalysed by fructokinase: BKM78_13970.
- Sucrose <=> D-Fructose + D-Glucose 1-phosphate. Sucrose + Orthophosphate <=> D-Fructose + D-Glucose 1-phosphate (R00803, EC 2.4.1.7). Catalysed by sucrose phosphorylase: BKM78_04990.
- Sucrose 6-phosphate => D-Fructose + D-Glucose 6-phosphate. Sucrose 6-phosphate + H2O <=> D-Fructose + D-Glucose 6-phosphate (R03921, EC 3.2.1.26). Catalysed by beta-fructofuranosidase: BKM78_03480, BKM78_14510, BKM78_14515.
- Sucrose => D-Fructose + Amylose. Sucrose + Amylose <=> D-Fructose + Amylose (R01823, EC 2.4.1.4). Catalysed by amylosucrase: BKM78_11660.
- Isomaltose => D-Glucose. Isomaltose + H2O <=> alpha-D-Glucose + D-Glucose (R01718, EC 3.2.1.10). Catalysed by oligo-1,6-glucosidase: BKM78_03060, BKM78_13365.
- beta-D-Glucoside => D-Glucose. beta-D-Glucoside + H2O <=> D-Glucose + ROH (R03527, EC 3.2.1.21). Catalysed by beta-glucosidase: BKM78_03350, BKM78_05370, BKM78_05400, BKM78_05410, BKM78_05810, BKM78_07570, BKM78_08915; beta-glucosidase: BKM78_09240.

## Other genes on the map
- BKM78_03430: family 65 glycosyl hydrolase

## Modules complete in this genome
- Glycogen degradation, glycogen => glucose-6P (M00855)
- Glycogen biosynthesis, glucose-1P => glycogen/starch (M00854)
